Organism: Nocardia panacis. Proteins placed by automatic annotation (unreviewed entries).

Sub-pathway: (S)-malate from isocitrate
Step 2 of 2: malate synthase (EC 2.3.3.9). Genes: glcB (D5S18_19935, A0A3A4JTY5)
  glyoxylate + acetyl-CoA + H2O = (S)-malate + CoA + H(+) [RHEA:18181]

Pathway: glyoxylate cycle (carbohydrate metabolism) in Nocardia panacis.
